Nitrogen metabolism - Palaeococcus pacificus
KEGG pathway ppac00910
Organism: Palaeococcus pacificus (Prokaryotes > Archaea > Methanobacteriota > Palaeococcus)
Projected from a reference pathway through KEGG orthologs, so not all of it need apply to this organism.
Class: Metabolism > Energy metabolism

Reactions
* Carbamoyl phosphate => Carbamate. ATP + Carbamate <=> ADP + Carbamoyl phosphate (R01395, EC 2.7.2.2). Catalysed by carbamate kinase: PAP_10015.
* Ammonia => L-Glutamine. ATP + L-Glutamate + Ammonia <=> ADP + Orthophosphate + L-Glutamine (R00253, EC 6.3.1.2). Catalysed by glutamine synthetase: PAP_01370.
* L-Glutamate <=> Ammonia. L-Glutamate + NAD+ + H2O <=> 2-Oxoglutarate + Ammonia + NADH + H+ (R00243, EC 1.4.1.3). Catalysed by glutamate dehydrogenase (NAD(P)+): PAP_09695.
* L-Glutamate <=> Ammonia. L-Glutamate + NADP+ + H2O <=> 2-Oxoglutarate + Ammonia + NADPH + H+ (R00248, EC 1.4.1.13, 1.4.1.3). Catalysed by glutamate dehydrogenase (NAD(P)+): PAP_09695; glutamate synthase (NADPH) small chain: PAP_00200, PAP_03215.
* L-Glutamine => L-Glutamate. 2 L-Glutamate + NADP+ <=> L-Glutamine + 2-Oxoglutarate + NADPH + H+ (R00114, EC 1.4.1.13). Catalysed by glutamate synthase (NADPH) small chain: PAP_00200, PAP_03215.
* CO2 => HCO3-. HCO3- + H+ <=> CO2 + H2O (R10092, EC 4.2.1.1). Catalysed by carbonic anhydrase: PAP_02930.
* Hydroxylamine => Ammonia. Ammonia + NAD+ + H2O <=> Hydroxylamine + NADH + H+ (R00143, EC 1.7.99.1). Catalysed by hydroxylamine reductase: PAP_08955.
